Propanoate degradation in Aeromonas molluscorum 848

Class: Organic acid metabolism. Proteins placed by automatic annotation (unreviewed entries).

Member: methylisocitrate lyase (EC 4.1.3.30). Genes: prpB (G113_17058, R1H619)
  (2S,3R)-3-hydroxybutane-1,2,3-tricarboxylate = pyruvate + succinate [RHEA:16809]
Member: 2-methylcitrate dehydratase (EC 4.2.1.79). Genes: prpD (G113_14681, R1H7B3)
  (2S,3S)-2-methylcitrate = 2-methyl-cis-aconitate + H2O [RHEA:17725]
